Organism: Mariniflexile TRM1-10, genome GCF_003425985.1 (Bacteroidota); 5 of 8 orthologous groups of one pathway present.

- Pgl, 6-phosphogluconolactonase (COG0363; EC 3.1.1.31): CJ739_RS11765 (WP_117175506.1, 637 aa), CJ739_RS11965 (WP_117175583.1, 642 aa)
- Rpe, Ribulose-5-phosphate 3-epimerase (COG0036; EC 5.1.3.1): CJ739_RS02865 (WP_117172546.1, 220 aa)
- RpiB, Ribose 5-phosphate isomerase B (COG0698; EC 5.3.1.6): CJ739_RS07535 (WP_117173967.1, 144 aa)
- TktA, Transketolase (COG0021; EC 2.2.1.1): CJ739_RS04565 (WP_117172880.1, 682 aa)
- TalB, Transaldolase (COG0176; EC 2.2.1.2): CJ739_RS04560 (WP_117172878.1, 218 aa)
Not found in this genome: Zwf (COG0364), Gnd (COG0362), RpiA (COG0120)

Pathway or system: Pentose phosphate pathway.
